Trehalose biosynthesis in Pyxidicoccus fallax

Class: Glycan biosynthesis. Proteins placed by automatic annotation (unreviewed entries).

Other members. Genes: treZ (HG543_43770, A0A848LVY3)
